# Phosphotransferase system (PTS) - Acinetobacter radioresistens
KEGG pathway arj02060
Organism: Acinetobacter radioresistens (Prokaryotes > Bacteria > other Gammaproteobacteria > Acinetobacter)
Projected from a reference pathway through KEGG orthologs, so not all of it need apply to this organism.
Only part of this genome's gene assignments is listed here.
Class: Environmental Information Processing > Membrane transport

Genes
- DOM24_01675: phosphoenolpyruvate-protein phosphotransferase PtsP [K08484; EC 2.7.3.9]
